Protein sumoylation in Dentipellis fragilis

Class: Protein modification. Proteins placed by automatic annotation (unreviewed entries).

Other members. Genes: EVG20_g10769 (A0A4Y9XP94), EVG20_g130 (A0A4Y9ZFQ2)
